Organism: Mus musculus (translated from human by orthology)

Regulation collected from pathway and interaction resources:
Signalling regulators without a cited paper, each acts on [this gene product]: Trim24 [PhosphoPoint]
Myc (Myc proto-oncogene protein) induces transcription of [this gene product] [DoRothEA-A, ENCODE-proximal, HTRI, HTRIdb, RegNetwork, TFactS, TRED, DoRothEA confidence A; PMID 11983916, 12695333, 14519204]
Esr1 (Estrogen receptor) regulates transcription of [this gene product] [HTRIdb; PMID 18414489]
Foxp3 (Forkhead box protein P3) regulates transcription of [this gene product] [HTRIdb; PMID 20554955]
Binding partners, no direction known: Aplp1 [HPRD, SPIKE; PMID 16169070]; Crmp1 [HPRD, SPIKE; PMID 16169070]; Eef1a1 [HPRD, SPIKE; PMID 16169070]; Erg28 [HPRD, SPIKE; PMID 16169070]; Gbp2 [HPRD, SPIKE; PMID 16169070]; Gbp2b [HPRD, SPIKE; PMID 16169070]; Lrif1 [HPRD, SPIKE; PMID 16169070]; Sat1 [HPRD, SPIKE; PMID 16169070]; Tle1 [HPRD, SPIKE; PMID 16169070]; Unc119 [HPRD, SPIKE; PMID 16169070]; Zhx1 [HPRD, SPIKE; PMID 16169070, 16713569]

Target: Hspe1-rs1
Identifier: Q9JI95